Carbohydrate metabolism > nucleotide sugar biosynthesis > UDP-L-arabinose biosynthesis > UDP-L-arabinose mutase
Glycine max, MapMan bin assignment (PLAZA 5.0)

Identifier: 3.13.7.3
Parent bin: Carbohydrate metabolism > nucleotide sugar biosynthesis > UDP-L-arabinose biosynthesis

Genes assigned to this bin (10):
- LOC100778301 (UDP-arabinopyranose mutase 3)
- LOC100778357 (UDP-arabinopyranose mutase 1)
- LOC100783948 (probable UDP-arabinopyranose mutase 1)
- LOC100784882 (UDP-arabinopyranose mutase 1)
- LOC100788017 (probable UDP-arabinopyranose mutase 1)
- LOC100797033 (probable UDP-arabinopyranose mutase 5)
- LOC100803287 (alpha-1,4-glucan-protein synthase [UDP-forming] 2-like)
- LOC100809983 (reversibly glycosylated polypeptide)
- LOC100816315 (UDP-arabinopyranose mutase 3)
- LOC121172616 (probable UDP-arabinopyranose mutase 5)
